A KEGG organism pathway
Organism: Mucilaginibacter jinjuensis (Prokaryotes > Bacteria > Bacteroidota > Mucilaginibacter)
The steps and any description are KEGG's general ones. This genome's genes are matched to them by orthology.

Reactions
  Homogentisate => 4-Maleylacetoacetate. Homogentisate + Oxygen <=> 4-Maleylacetoacetate (R02519, EC 1.13.11.5). Catalysed by homogentisate 1,2-dioxygenase: PQO05_06410.
  Acrylamide => Acrylic acid. Acrylic acid + Ammonia <=> Acrylamide + H2O (R05551, EC 3.5.1.4). Catalysed by amidase: PQO05_04115.
  3-Vinylcatechol => 2-Hydroxy-6-oxoocta-2,4,7-trienoate. 3-Vinylcatechol + Oxygen <=> 2-Hydroxy-6-oxoocta-2,4,7-trienoate (R05404, EC 1.13.11.2). Catalysed by catechol 2,3-dioxygenase: PQO05_08275.
  2-Phenylacetamide => Phenylacetic acid. 2-Phenylacetamide + H2O <=> Phenylacetic acid + Ammonia (R02540, EC 3.5.1.4). Catalysed by amidase: PQO05_04115.
  Phenylacetonitrile => Phenylacetic acid. Phenylacetonitrile + 2 H2O <=> Phenylacetic acid + Ammonia (R07855, EC 3.5.5.1). Catalysed by nitrilase: PQO05_09220.

The pathway described above: Styrene degradation - Mucilaginibacter jinjuensis
KEGG pathway mjj00643
Class: Metabolism > Xenobiotics biodegradation and metabolism
